# Protein modification > phosphorylation > protein serine/threonine phosphatase superfamily > PPP Fe-Zn-dependent phosphatase families > PPKL-class phosphatase (BSU/BSL)

Organism: Zea mays
Source: MapMan bin assignment (MapMan store resource 537)

Genes assigned to this bin (5):
- LOC100192777 (putative kelch repeat-containing protein containing ser/thr protein kinase family protein)
- LOC100381465 (serine/threonine-protein phosphatase BSL2 homolog)
- LOC100383776 (uncharacterized LOC100383776)
- LOC103643688 (serine/threonine-protein phosphatase BSL2 homolog)
- LOC103650267 (serine/threonine-protein phosphatase BSL2 homolog)

Identifier: 18.4.25.1.7
Parent bin: Protein modification > phosphorylation > protein serine/threonine phosphatase superfamily > PPP Fe-Zn-dependent phosphatase families
